EMBL GEMs Flavobacterium beibuense F44 8: Glycerophospholipid metabolism
Organism: Flavobacterium beibuense F44 8
86 reactions and 10 genes.
The model file names no subsystems; reactions are grouped by the subsystem or pathway that their identifiers have in BiGG, VMH, KEGG or MetaCyc, so a group may be only a fragment of its pathway.

1. 2-acyl-glycerophospho-ethanolamine acyltransferase (n-C14:1)
   2-Acyl-sn-glycero-3-phosphoethanolamine (n-C14:1) + ATP + Tetradecenoate (n-C14:1) -> AMP + Phosphatidylethanolamine (ditetradec-7-enoyl, n-C14:1) + Diphosphate  (cytosol)

2. 2-acyl-glycerophospho-ethanolamine acyltransferase (n-C18:1)
   2-Acyl-sn-glycero-3-phosphoethanolamine (n-C18:1) + ATP + Octadecenoate (n-C18:1) -> AMP + Phosphatidylethanolamine (dioctadec-11-enoyl, n-C18:1) + Diphosphate  (cytosol)

3. 2-acyl-glycerophospho-glycerol acyltransferase (n-C12:0)
   2-Acyl-sn-glycero-3-phosphoglycerol (n-C12:0) + ATP + Dodecanoate (n-C12:0) -> AMP + Phosphatidylglycerol (didodecanoyl, n-C12:0) + Diphosphate  (cytosol)

4. 2-acyl-glycerophospho-glycerol acyltransferase (n-C14:0)
   2-Acyl-sn-glycero-3-phosphoglycerol (n-C14:0) + ATP + Tetradecanoate (n-C14:0) -> AMP + Phosphatidylglycerol (ditetradecanoyl, n-C14:0) + Diphosphate  (cytosol)

5. 2-acyl-glycerophospho-glycerol acyltransferase (n-C14:1)
   2-Acyl-sn-glycero-3-phosphoglycerol (n-C14:1) + ATP + Tetradecenoate (n-C14:1) -> AMP + Phosphatidylglycerol (ditetradec-7-enoyl, n-C14:1) + Diphosphate  (cytosol)

6. 2-acyl-glycerophospho-glycerol acyltransferase (n-C18:1)
   2-Acyl-sn-glycero-3-phosphoglycerol (n-C18:1) + ATP + Octadecenoate (n-C18:1) -> AMP + Phosphatidylglycerol (dioctadec-11-enoyl, n-C18:1) + Diphosphate  (cytosol)

7. Lysophospholipase L2 (2-acylglycerophosphoethanolamine, n-C16:0), EC 3.1.1.5
   2-Acyl-sn-glycero-3-phosphoethanolamine (n-C16:0) + H2O -> Sn-Glycero-3-phosphoethanolamine + H+ + Hexadecanoate (n-C16:0)  (cytosol)
   Genes: WP_035130097.1

8. Glycerophosphodiester phosphodiesterase (Glycerophosphoethanolamine), EC 3.1.4.46
   Sn-Glycero-3-phosphoethanolamine + H2O -> Ethanolamine + Glycerol 3-phosphate + H+  (cytosol)
   Genes: WP_035135980.1 or WP_052123383.1

9. Glycerol-3-phosphate acyltransferase (C12:0), EC 2.3.1.15
   Dodecanoyl-ACP (n-C12:0ACP) + Glycerol 3-phosphate -> 1-dodecanoyl-sn-glycerol 3-phosphate + Acyl carrier protein  (cytosol)

10. 1-tetradecanoyl-sn-glycerol 3-phosphate O-acyltransferase (n-C12:0), EC 2.3.1.51
   1-dodecanoyl-sn-glycerol 3-phosphate + Dodecanoyl-ACP (n-C12:0ACP) -> Acyl carrier protein + 1,2-didodecanoyl-sn-glycerol 3-phosphate  (cytosol)
   Genes: WP_035131613.1 or WP_035131615.1

11. CDP-diacylglycerol synthetase (n-C12:0), EC 2.7.7.41
   CTP + H+ + 1,2-didodecanoyl-sn-glycerol 3-phosphate -> CDP-1,2-didodecanoylglycerol + Diphosphate  (cytosol)
   Genes: WP_084596008.1

12. Phosphatidylserine syntase (n-C12:0), EC 2.7.8.8
   CDP-1,2-didodecanoylglycerol + L-Serine -> CMP + H+ + Phosphatidylserine (didodecanoyl, n-C12:0)  (cytosol)
   Genes: WP_035129949.1

13. Phosphatidylserine decarboxylase (n-C12:0), EC 4.1.1.65
   H+ + Phosphatidylserine (didodecanoyl, n-C12:0) -> CO2 + Phosphatidylethanolamine (didodecanoyl, n-C12:0)  (cytosol)
   Genes: WP_035135701.1

14. Glycerol-3-phosphate acyltransferase (C14:0), EC 2.3.1.15
   Glycerol 3-phosphate + Myristoyl-ACP (n-C14:0ACP) -> 1-tetradecanoyl-sn-glycerol 3-phosphate + Acyl carrier protein  (cytosol)

15. 1-tetradecanoyl-sn-glycerol 3-phosphate O-acyltransferase (n-C14:0), EC 2.3.1.51
   1-tetradecanoyl-sn-glycerol 3-phosphate + Myristoyl-ACP (n-C14:0ACP) -> Acyl carrier protein + 1,2-ditetradecanoyl-sn-glycerol 3-phosphate  (cytosol)
   Genes: WP_035131613.1

16. CDP-diacylglycerol synthetase (n-C14:0), EC 2.7.7.41
   CTP + H+ + 1,2-ditetradecanoyl-sn-glycerol 3-phosphate -> CDP-1,2-ditetradecanoylglycerol + Diphosphate  (cytosol)
   Genes: WP_084596008.1

17. Phosphatidylserine syntase (n-C14:0)
   CDP-1,2-ditetradecanoylglycerol + L-Serine -> CMP + H+ + Phosphatidylserine (ditetradecanoyl, n-C14:0)  (cytosol)
   Genes: WP_035129949.1

18. Phosphatidylserine decarboxylase (n-C14:0)
   H+ + Phosphatidylserine (ditetradecanoyl, n-C14:0) -> CO2 + Phosphatidylethanolamine (ditetradecanoyl, n-C14:0)  (cytosol)
   Genes: WP_035135701.1

19. Glycerol-3-phosphate acyltransferase (C14:1), EC 2.3.1.15
   Glycerol 3-phosphate + Cis-tetradec-7-enoyl-[acyl-carrier protein] (n-C14:1) -> 1-tetradec-7-enoyl-sn-glycerol 3-phosphate + Acyl carrier protein  (cytosol)

20. 1-tetradec-7-enoyl-sn-glycerol 3-phosphate O-acyltransferase (n-C14:1), EC 2.3.1.51
   1-tetradec-7-enoyl-sn-glycerol 3-phosphate + Cis-tetradec-7-enoyl-[acyl-carrier protein] (n-C14:1) -> Acyl carrier protein + 1,2-ditetradec-7-enoyl-sn-glycerol 3-phosphate  (cytosol)

21. CDP-diacylglycerol synthetase (n-C14:1), EC 2.7.7.41
   CTP + H+ + 1,2-ditetradec-7-enoyl-sn-glycerol 3-phosphate -> CDP-1,2-ditetradec-7-enoylglycerol + Diphosphate  (cytosol)

22. CDP-Diacylglycerol pyrophostatase (n-C14:1), EC 3.6.1.26
   CDP-1,2-ditetradec-7-enoylglycerol + H2O -> CMP + 2 H+ + 1,2-ditetradec-7-enoyl-sn-glycerol 3-phosphate  (cytosol)

23. Glycerol-3-phosphate acyltransferase (C16:0), EC 2.3.1.15
   Glycerol 3-phosphate + Palmitoyl-ACP (n-C16:0ACP) -> 1-hexadecanoyl-sn-glycerol 3-phosphate + Acyl carrier protein  (cytosol)

24. 1-hexadecanoyl-sn-glycerol 3-phosphate O-acyltransferase (n-C16:0), EC 2.3.1.51
   1-hexadecanoyl-sn-glycerol 3-phosphate + Palmitoyl-ACP (n-C16:0ACP) -> Acyl carrier protein + 1,2-dihexadecanoyl-sn-glycerol 3-phosphate  (cytosol)
   Genes: WP_035131613.1 or WP_035131615.1

25. CDP-diacylglycerol synthetase (n-C16:0), EC 2.7.7.41
   CTP + H+ + 1,2-dihexadecanoyl-sn-glycerol 3-phosphate -> CDP-1,2-dihexadecanoylglycerol + Diphosphate  (cytosol)
   Genes: WP_084596008.1

26. Phosphatidylserine syntase (n-C16:0), EC 2.7.8.8
   CDP-1,2-dihexadecanoylglycerol + L-Serine -> CMP + H+ + Phosphatidylserine (dihexadecanoyl, n-C16:0)  (cytosol)
   Genes: WP_035129949.1

27. Phosphatidylserine decarboxylase (n-C16:0), EC 4.1.1.65
   H+ + Phosphatidylserine (dihexadecanoyl, n-C16:0) -> CO2 + Phosphatidylethanolamine (dihexadecanoyl, n-C16:0)  (cytosol)
   Genes: WP_035135701.1

28. Glycerol-3-phosphate acyltransferase (C16:1), EC 2.3.1.15
   Glycerol 3-phosphate + Cis-hexadec-9-enoyl-[acyl-carrier protein] (n-C16:1) -> 1-hexadec-9-enoyl-sn-glycerol 3-phosphate + Acyl carrier protein  (cytosol)

29. 1-hexadec-7-enoyl-sn-glycerol 3-phosphate O-acyltransferase (n-C16:1), EC 2.3.1.51
   1-hexadec-9-enoyl-sn-glycerol 3-phosphate + Cis-hexadec-9-enoyl-[acyl-carrier protein] (n-C16:1) -> Acyl carrier protein + 1,2-dihexadec-9-enoyl-sn-glycerol 3-phosphate  (cytosol)
   Genes: WP_035131613.1 or WP_035131615.1

30. CDP-diacylglycerol synthetase (n-C16:1), EC 2.7.7.41
   CTP + H+ + 1,2-dihexadec-9-enoyl-sn-glycerol 3-phosphate -> CDP-1,2-dihexadec-9-enoylglycerol + Diphosphate  (cytosol)
   Genes: WP_084596008.1

31. Phosphatidylglycerol synthase (n-C16:1), EC 2.7.8.5
   CDP-1,2-dihexadec-9-enoylglycerol + Glycerol 3-phosphate -> CMP + H+ + Phosphatidylglycerophosphate (dihexadec-9-enoyl, n-C16:1)  (cytosol)

32. Phosphatidylserine syntase (n-C16:1), EC 2.7.8.8
   CDP-1,2-dihexadec-9-enoylglycerol + L-Serine -> CMP + H+ + Phosphatidylserine (dihexadec-9-enoyl, n-C16:1)  (cytosol)
   Genes: WP_035129949.1

33. Phosphatidylserine decarboxylase (n-C16:1), EC 4.1.1.65
   H+ + Phosphatidylserine (dihexadec-9-enoyl, n-C16:1) -> CO2 + Phosphatidylethanolamine (dihexadec-9enoyl, n-C16:1)  (cytosol)
   Genes: WP_035135701.1

34. Glycerol-3-phosphate acyltransferase (C18:0), EC 2.3.1.15
   Glycerol 3-phosphate + Octadecanoyl-ACP (n-C18:0ACP) -> 1-octadecanoyl-sn-glycerol 3-phosphate + Acyl carrier protein  (cytosol)

35. 1-octadecanoyl-sn-glycerol 3-phosphate O-acyltransferase (n-C18:0), EC 2.3.1.51
   1-octadecanoyl-sn-glycerol 3-phosphate + Octadecanoyl-ACP (n-C18:0ACP) -> Acyl carrier protein + 1,2-dioctadecanoyl-sn-glycerol 3-phosphate  (cytosol)
   Genes: WP_035131613.1 or WP_035131615.1

36. CDP-diacylglycerol synthetase (n-C18:0), EC 2.7.7.41
   CTP + H+ + 1,2-dioctadecanoyl-sn-glycerol 3-phosphate -> CDP-1,2-dioctadecanoylglycerol + Diphosphate  (cytosol)
   Genes: WP_084596008.1

37. Phosphatidylserine syntase (n-C18:0), EC 2.7.8.8
   CDP-1,2-dioctadecanoylglycerol + L-Serine -> CMP + H+ + Phosphatidylserine (dioctadecanoyl, n-C18:0)  (cytosol)
   Genes: WP_035129949.1

38. Phosphatidylserine decarboxylase (n-C18:0), EC 4.1.1.65
   H+ + Phosphatidylserine (dioctadecanoyl, n-C18:0) -> CO2 + Phosphatidylethanolamine (dioctadecanoyl, n-C18:0)  (cytosol)
   Genes: WP_035135701.1

39. Glycerol-3-phosphate acyltransferase (C18:1), EC 2.3.1.15
   Glycerol 3-phosphate + Cis-octadec-11-enoyl-[acyl-carrier protein] (n-C18:1) -> 1-octadec-11-enoyl-sn-glycerol 3-phosphate + Acyl carrier protein  (cytosol)

40. 1-octadec-7-enoyl-sn-glycerol 3-phosphate O-acyltransferase (n-C18:1), EC 2.3.1.51
   1-octadec-11-enoyl-sn-glycerol 3-phosphate + Cis-octadec-11-enoyl-[acyl-carrier protein] (n-C18:1) -> Acyl carrier protein + 1,2-dioctadec-11-enoyl-sn-glycerol 3-phosphate  (cytosol)
   Genes: WP_035131613.1 or WP_035131615.1

41. CDP-diacylglycerol synthetase (n-C18:1), EC 2.7.7.41
   CTP + H+ + 1,2-dioctadec-11-enoyl-sn-glycerol 3-phosphate -> CDP-1,2-dioctadec-11-enoylglycerol + Diphosphate  (cytosol)
   Genes: WP_084596008.1

42. Phosphatidylserine syntase (n-C18:1), EC 2.7.8.8
   CDP-1,2-dioctadec-11-enoylglycerol + L-Serine -> CMP + H+ + Phosphatidylserine (dioctadec-11-enoyl, n-C18:1)  (cytosol)
   Genes: WP_035129949.1

43. Phosphatidylserine decarboxylase (n-C18:1), EC 4.1.1.65
   H+ + Phosphatidylserine (dioctadec-11-enoyl, n-C18:1) -> CO2 + Phosphatidylethanolamine (dioctadec-11-enoyl, n-C18:1)  (cytosol)
   Genes: WP_035135701.1

44. Glycerol-3-phosphate dehydrogenase (NAD), EC 1.1.1.94
   Glycerol 3-phosphate + NAD+ <-> Dihydroxyacetone phosphate + H+ + NADH  (cytosol)
   Genes: WP_035133155.1

45. 2-acyl-glycerophospho-glycerol acyltransferase (n-C16:0)
   2-Acyl-sn-glycero-3-phosphoglycerol (n-C16:0) + ATP + Hexadecanoate (n-C16:0) -> AMP + Phosphatidylglycerol (dihexadecanoyl, n-C16:0) + Diphosphate  (cytosol)

46. Lysophospholipase L2 (2-acylglycerophosphoethanolamine, n-C18:0), EC 3.1.1.5
   2-Acyl-sn-glycero-3-phosphoethanolamine (n-C18:0) + H2O -> Sn-Glycero-3-phosphoethanolamine + H+ + Octadecanoate (n-C18:0)  (cytosol)
   Genes: WP_035130097.1

47. 2-acyl-glycerophospho-glycerol acyltransferase (n-C18:0)
   2-Acyl-sn-glycero-3-phosphoglycerol (n-C18:0) + ATP + Octadecanoate (n-C18:0) -> AMP + Phosphatidylglycerol (dioctadecanoyl, n-C18:0) + Diphosphate  (cytosol)

48. Lysophospholipase L2 (2-acylglycerophosphoglycerol, n-C16:1)
   2-Acyl-sn-glycero-3-phosphoglycerol (n-C16:1) + H2O -> Glycerophosphoglycerol + H+ + Hexadecenoate (n-C16:1)  (cytosol)

49. Glycerophosphodiester phosphodiesterase (Glycerophosphoglycerol), EC 3.1.4.46
   Glycerophosphoglycerol + H2O -> Glycerol + Glycerol 3-phosphate + H+  (cytosol)
   Genes: WP_035135980.1 or WP_052123383.1

50. 2-acyl-glycerophospho-ethanolamine acyltransferase (n-C16:1)
   2-Acyl-sn-glycero-3-phosphoethanolamine (n-C16:1) + ATP + Hexadecenoate (n-C16:1) -> AMP + Phosphatidylethanolamine (dihexadec-9enoyl, n-C16:1) + Diphosphate  (cytosol)

51. 2-acyl-glycerophospho-glycerol acyltransferase (n-C16:1)
   2-Acyl-sn-glycero-3-phosphoglycerol (n-C16:1) + ATP + Hexadecenoate (n-C16:1) -> AMP + Phosphatidylglycerol (dihexadec-9-enoyl, n-C16:1) + Diphosphate  (cytosol)

52. Phosphatidylglycerol phosphate phosphatase (periplasm, n-C16:1), EC 3.1.3.27
   H2O + Phosphatidylglycerophosphate (dihexadec-9-enoyl, n-C16:1) -> Phosphatidylglycerol (dihexadec-9-enoyl, n-C16:1) + Phosphate  (periplasm)

53. Phospholipase A1 (phosphatidylglycerol, n-C16:1) (periplasm)
   H2O + Phosphatidylglycerol (dihexadec-9-enoyl, n-C16:1) -> 2-Acyl-sn-glycero-3-phosphoglycerol (n-C16:1) + H+ + Hexadecenoate (n-C16:1)  (periplasm)
   Genes: WP_052123434.1

54. Phospholipase A1 (phosphatidylethanolamine, n-C14:1) (periplasm)
   H2O + Phosphatidylethanolamine (ditetradec-7-enoyl, n-C14:1) -> 2-Acyl-sn-glycero-3-phosphoethanolamine (n-C14:1) + H+ + Tetradecenoate (n-C14:1)  (periplasm)
   Genes: WP_052123434.1

55. Phospholipase A1 (phosphatidylethanolamine, n-C16:0) (periplasm), EC 3.1.1.32
   H2O + Phosphatidylethanolamine (dihexadecanoyl, n-C16:0) -> 2-Acyl-sn-glycero-3-phosphoethanolamine (n-C16:0) + H+ + Hexadecanoate (n-C16:0)  (periplasm)
   Genes: WP_052123434.1

56. Phospholipase A1 (phosphatidylethanolamine, n-C16:1) (periplasm)
   H2O + Phosphatidylethanolamine (dihexadec-9enoyl, n-C16:1) -> 2-Acyl-sn-glycero-3-phosphoethanolamine (n-C16:1) + H+ + Hexadecenoate (n-C16:1)  (periplasm)
   Genes: WP_052123434.1

57. Phospholipase A1 (phosphatidylethanolamine, n-C18:0) (periplasm), EC 3.1.1.32
   H2O + Phosphatidylethanolamine (dioctadecanoyl, n-C18:0) -> 2-Acyl-sn-glycero-3-phosphoethanolamine (n-C18:0) + H+ + Octadecanoate (n-C18:0)  (periplasm)
   Genes: WP_052123434.1

58. Phospholipase A1 (phosphatidylethanolamine, n-C18:1) (periplasm)
   H2O + Phosphatidylethanolamine (dioctadec-11-enoyl, n-C18:1) -> 2-Acyl-sn-glycero-3-phosphoethanolamine (n-C18:1) + H+ + Octadecenoate (n-C18:1)  (periplasm)
   Genes: WP_052123434.1

59. Phospholipase A1 (phosphatidylglycerol, n-C12:0) (periplasm)
   H2O + Phosphatidylglycerol (didodecanoyl, n-C12:0) -> 2-Acyl-sn-glycero-3-phosphoglycerol (n-C12:0) + Dodecanoate (n-C12:0) + H+  (periplasm)
   Genes: WP_052123434.1

60. Phospholipase A1 (phosphatidylglycerol, n-C14:0) (periplasm)
   H2O + Phosphatidylglycerol (ditetradecanoyl, n-C14:0) -> 2-Acyl-sn-glycero-3-phosphoglycerol (n-C14:0) + H+ + Tetradecanoate (n-C14:0)  (periplasm)
   Genes: WP_052123434.1

61. Phospholipase A1 (phosphatidylglycerol, n-C14:1) (periplasm)
   H2O + Phosphatidylglycerol (ditetradec-7-enoyl, n-C14:1) -> 2-Acyl-sn-glycero-3-phosphoglycerol (n-C14:1) + H+ + Tetradecenoate (n-C14:1)  (periplasm)
   Genes: WP_052123434.1

62. Phospholipase A1 (phosphatidylglycerol, n-C16:0) (periplasm)
   H2O + Phosphatidylglycerol (dihexadecanoyl, n-C16:0) -> 2-Acyl-sn-glycero-3-phosphoglycerol (n-C16:0) + H+ + Hexadecanoate (n-C16:0)  (periplasm)
   Genes: WP_052123434.1

63. Phospholipase A1 (phosphatidylglycerol, n-C18:0) (periplasm)
   H2O + Phosphatidylglycerol (dioctadecanoyl, n-C18:0) -> 2-Acyl-sn-glycero-3-phosphoglycerol (n-C18:0) + H+ + Octadecanoate (n-C18:0)  (periplasm)
   Genes: WP_052123434.1

64. Phospholipase A1 (phosphatidylglycerol, n-C18:1) (periplasm)
   H2O + Phosphatidylglycerol (dioctadec-11-enoyl, n-C18:1) -> 2-Acyl-sn-glycero-3-phosphoglycerol (n-C18:1) + H+ + Octadecenoate (n-C18:1)  (periplasm)
   Genes: WP_052123434.1

65. Phospholipase A2 (phosphatidate, n-C12:0) (periplasm), EC 3.1.1.4
   H2O + 1,2-didodecanoyl-sn-glycerol 3-phosphate -> 1-dodecanoyl-sn-glycerol 3-phosphate + Dodecanoate (n-C12:0) + H+  (periplasm)
   Genes: WP_052123434.1

66. Lysophospholipase L1 (2-acylglycerophosphotidate, n-C12:0) (periplasm), EC 3.1.1.5
   1-dodecanoyl-sn-glycerol 3-phosphate + H2O -> Dodecanoate (n-C12:0) + Glycerol 3-phosphate + H+  (periplasm)

67. Phospholipase A2 (phosphatidate, n-C14:0) (periplasm), EC 3.1.1.4
   H2O + 1,2-ditetradecanoyl-sn-glycerol 3-phosphate -> 1-tetradecanoyl-sn-glycerol 3-phosphate + H+ + Tetradecanoate (n-C14:0)  (periplasm)
   Genes: WP_052123434.1

68. Lysophospholipase L1 (2-acylglycerophosphotidate, n-C14:0) (periplasm), EC 3.1.1.5
   1-tetradecanoyl-sn-glycerol 3-phosphate + H2O -> Glycerol 3-phosphate + H+ + Tetradecanoate (n-C14:0)  (periplasm)

69. Phospholipase A2 (phosphatidate, n-C14:1) (periplasm), EC 3.1.1.4
   H2O + 1,2-ditetradec-7-enoyl-sn-glycerol 3-phosphate -> 1-tetradec-7-enoyl-sn-glycerol 3-phosphate + H+ + Tetradecenoate (n-C14:1)  (periplasm)
   Genes: WP_052123434.1

70. Lysophospholipase L1 (2-acylglycerophosphotidate, n-C14:1) (periplasm), EC 3.1.1.5
   1-tetradec-7-enoyl-sn-glycerol 3-phosphate + H2O -> Glycerol 3-phosphate + H+ + Tetradecenoate (n-C14:1)  (periplasm)

71. Phospholipase A2 (phosphatidate, n-C16:0) (periplasm), EC 3.1.1.4
   H2O + 1,2-dihexadecanoyl-sn-glycerol 3-phosphate -> 1-hexadecanoyl-sn-glycerol 3-phosphate + H+ + Hexadecanoate (n-C16:0)  (periplasm)
   Genes: WP_052123434.1

72. Lysophospholipase L1 (2-acylglycerophosphotidate, n-C16:0) (periplasm), EC 3.1.1.5
   1-hexadecanoyl-sn-glycerol 3-phosphate + H2O -> Glycerol 3-phosphate + H+ + Hexadecanoate (n-C16:0)  (periplasm)

73. Phospholipase A2 (phosphatidate, n-C16:1) (periplasm)
   H2O + 1,2-dihexadec-9-enoyl-sn-glycerol 3-phosphate -> 1-hexadec-9-enoyl-sn-glycerol 3-phosphate + H+ + Hexadecenoate (n-C16:1)  (periplasm)
   Genes: WP_052123434.1

74. Lysophospholipase L1 (2-acylglycerophosphotidate, n-C16:1) (periplasm)
   1-hexadec-9-enoyl-sn-glycerol 3-phosphate + H2O -> Glycerol 3-phosphate + H+ + Hexadecenoate (n-C16:1)  (periplasm)

75. Phospholipase A2 (phosphatidate, n-C18:0) (periplasm), EC 3.1.1.4
   H2O + 1,2-dioctadecanoyl-sn-glycerol 3-phosphate -> 1-octadecanoyl-sn-glycerol 3-phosphate + H+ + Octadecanoate (n-C18:0)  (periplasm)
   Genes: WP_052123434.1

76. Lysophospholipase L1 (2-acylglycerophosphotidate, n-C18:0) (periplasm), EC 3.1.1.5
   1-octadecanoyl-sn-glycerol 3-phosphate + H2O -> Glycerol 3-phosphate + H+ + Octadecanoate (n-C18:0)  (periplasm)

77. Phospholipase A2 (phosphatidate, n-C18:1) (periplasm)
   H2O + 1,2-dioctadec-11-enoyl-sn-glycerol 3-phosphate -> 1-octadec-11-enoyl-sn-glycerol 3-phosphate + H+ + Octadecenoate (n-C18:1)  (periplasm)
   Genes: WP_052123434.1

78. Lysophospholipase L1 (2-acylglycerophosphotidate, n-C18:1) (periplasm)
   1-octadec-11-enoyl-sn-glycerol 3-phosphate + H2O -> Glycerol 3-phosphate + H+ + Octadecenoate (n-C18:1)  (periplasm)

79. Phospholipase A2 (phosphatidylethanolamine, n-C12:0) (periplasm)
   H2O + Phosphatidylethanolamine (didodecanoyl, n-C12:0) -> 1-Acyl-sn-glycero-3-phosphoethanolamine (n-C12:0) + Dodecanoate (n-C12:0) + H+  (periplasm)
   Genes: WP_052123434.1

80. Lysophospholipase L1 (2-acylglycerophosphoethanolamine, n-C12:0) (periplasm)
   1-Acyl-sn-glycero-3-phosphoethanolamine (n-C12:0) + H2O -> Dodecanoate (n-C12:0) + Sn-Glycero-3-phosphoethanolamine + H+  (periplasm)

81. Phospholipase A2 (phosphatidylethanolamine, n-C14:0) (periplasm)
   H2O + Phosphatidylethanolamine (ditetradecanoyl, n-C14:0) -> 1-Acyl-sn-glycero-3-phosphoethanolamine (n-C14:0) + H+ + Tetradecanoate (n-C14:0)  (periplasm)
   Genes: WP_052123434.1

82. Lysophospholipase L1 (2-acylglycerophosphoethanolamine, n-C14:0) (periplasm)
   1-Acyl-sn-glycero-3-phosphoethanolamine (n-C14:0) + H2O -> Sn-Glycero-3-phosphoethanolamine + H+ + Tetradecanoate (n-C14:0)  (periplasm)

83. Phospholipase A2 (phosphatidylethanolamine, n-C16:1) (periplasm)
   H2O + Phosphatidylethanolamine (dihexadec-9enoyl, n-C16:1) -> 1-Acyl-sn-glycero-3-phosphoethanolamine (n-C16:1) + H+ + Hexadecenoate (n-C16:1)  (periplasm)
   Genes: WP_052123434.1

84. Lysophospholipase L1 (2-acylglycerophosphoethanolamine, n-C16:1) (periplasm)
   1-Acyl-sn-glycero-3-phosphoethanolamine (n-C16:1) + H2O -> Sn-Glycero-3-phosphoethanolamine + H+ + Hexadecenoate (n-C16:1)  (periplasm)

85. Phospholipase A2 (phosphatidylethanolamine, n-C18:1) (periplasm)
   H2O + Phosphatidylethanolamine (dioctadec-11-enoyl, n-C18:1) -> 1-Acyl-sn-glycero-3-phosphoethanolamine (n-C18:1) + H+ + Octadecenoate (n-C18:1)  (periplasm)
   Genes: WP_052123434.1

86. Lysophospholipase L1 (2-acylglycerophosphoethanolamine, n-C18:1) (periplasm)
   1-Acyl-sn-glycero-3-phosphoethanolamine (n-C18:1) + H2O -> Sn-Glycero-3-phosphoethanolamine + H+ + Octadecenoate (n-C18:1)  (periplasm)